XMP biosynthesis via de novo pathway in Sphingobium indicum BiD32

Class: Purine metabolism. Proteins placed by automatic annotation (unreviewed entries).

Sub-pathway: XMP from IMP
Step 1 of 1: IMP dehydrogenase (EC 1.1.1.205). Genes: guaB (EBBID32_19830, N1MPR1)
  IMP + NAD(+) + H2O = XMP + NADH + H(+) [RHEA:11708]
